Sesquiterpenoid and triterpenoid biosynthesis - Afipia carboxidovorans OM4
KEGG pathway oco00909
Organism: Afipia carboxidovorans OM4 (Prokaryotes > Bacteria > Alphaproteobacteria > Afipia)
Genes are placed on KEGG's reference pathway by orthology. The organism may not use every step.
Class: Metabolism > Metabolism of terpenoids and polyketides

[Reactions]
Squalene <=> Diploptene (R07322, EC 5.4.99.17). Catalysed by squalene-hopene/tetraprenyl-beta-curcumene cyclase: shc (OCA4_c13970).
Squalene => Diplopterol. Squalene + H2O <=> Diplopterol (R07323, EC 4.2.1.129). Catalysed by squalene-hopene/tetraprenyl-beta-curcumene cyclase: shc.
